MapMan bin: RNA processing > ribonuclease activities
Species: Brassica oleracea
Database: MapMan bin assignment (PLAZA 5.0)
Identifier: 16.6
Parent bin: RNA processing
Child terms with annotated genes: RNA processing > ribonuclease activities > endoribonuclease (RNase Z) (4); RNA processing > ribonuclease activities > protein-only ribonuclease (RNase P) (5); RNA processing > ribonuclease activities > RNA-dependent RNase P complex (13)

RNA processing > ribonuclease activities > endoribonuclease (RNase Z) (4):
- BolC2t09242H
- BolC5t33776H
- BolC3t17773H
- BolC6t35830H

RNA processing > ribonuclease activities > protein-only ribonuclease (RNase P) (5):
BolC1t01550H, BolC1t01551H, BolC1t01555H, BolC4t23291H, BolC7t41127H

RNA processing > ribonuclease activities > RNA-dependent RNase P complex (13):
- BolC2t07297H
- BolC2t09354H
- BolC3t15232H
- BolC3t16121H
- BolC3t16530H
- BolC4t22063H
- BolC4t25747H
- BolC4t26425H
- BolC5t29066H
- BolC5t30581H
- BolC7t42853H
- BolC8t49638H
- BolC9t58115H
